AGORA2 Bacillus subtilis subsp subtilis str RO NN 1: Pyrimidine catabolism
Organism: Bacillus subtilis subsp subtilis str RO NN 1
11 reactions and 6 genes.

1. DCMP Deaminase (DCMPDA), EC 3.5.4.12
   dCMP + Water + proton ⇌ dUMP + Ammonium  (cytosol)
   Genes: I33_RS12345

2. 5-Nucleotidase (dUMP) (NTD1), EC 3.1.3.5, 3.1.3.89
   dUMP + Water → Deoxyuridine + hydrogenphosphate  (cytosol)
   Genes: I33_RS04115 or I33_RS04895

3. DUTP Diphosphatase (DUTPDP), EC 3.6.1.-, 3.6.1.23, 3.6.1.9
   dUTP + Water → dUMP + proton + Diphosphate  (cytosol)
   Genes: I33_RS09220

4. 5-Nucleotidase (UMP) (NTD2), EC 3.1.3.5
   Water + UMP → hydrogenphosphate + Uridine  (cytosol)
   Genes: I33_RS04895 or I33_RS04115

5. Pyrimidine-Nucleoside Phosphorylase (Uracil) (PYNP2r), EC 2.4.2.2, 2.4.2.3
   hydrogenphosphate + Uridine ⇌ alpha-D-Ribose 1-phosphate + uracil  (cytosol)
   Genes: I33_RS19080

6. pyrimidine nucleoside phosphorylase cytosine (PYNP1r), EC 2.4.2.2
   cytosine + alpha-D-Ribose 1-phosphate ⇌ Cytidine + hydrogenphosphate  (cytosol)
   Genes: I33_RS19080

7. Cytidine Deaminase (CYTD), EC 3.5.4.5
   Cytidine + Water + proton → Ammonium + Uridine  (cytosol)
   Genes: I33_RS12200

8. 5-Nucleotidase (dCMP) (NTD3), EC 3.1.3.5, 3.1.3.89
   dCMP + Water → Deoxycytidine + hydrogenphosphate  (cytosol)
   Genes: I33_RS04895 or I33_RS04115

9. Deoxycytidine Deaminase (DCYTD), EC 3.5.4.5
   Deoxycytidine + Water + proton → Deoxyuridine + Ammonium  (cytosol)
   Genes: I33_RS12200

10. 5-Nucleotidase (CMP) (NTD4), EC 3.1.3.5, 3.1.3.91
   CMP + Water → Cytidine + hydrogenphosphate  (cytosol)
   Genes: I33_RS04895 or I33_RS04115

11. 5-Nucleotidase (dTMP) (NTD5), EC 3.1.3.35, 3.1.3.5, 3.1.3.89
   dTMP + Water → hydrogenphosphate + Thymidine  (cytosol)
   Genes: I33_RS04895 or I33_RS04115

Genes: I33_RS12200, I33_RS12345, I33_RS09220, I33_RS04115, I33_RS04895, I33_RS19080